# Flagellar assembly - Bacillus thuringiensis serovar konkukian 97-27
KEGG pathway btk02040
Organism: Bacillus thuringiensis serovar konkukian 97-27 (Prokaryotes > Bacteria > Bacilli > Bacillus)
Derived from the reference map by orthology, which does not show that the pathway is active here.
Class: Cellular Processes > Cell motility

## Genes
- fliE (BT9727_1533): flagellar hook-basal body complex [K02408]
- fliF (BT9727_1534): flagellar M-ring protein [K02409]
- fliG (BT9727_1535): flagellar motor switch protein fliG [K02410]
- BT9727_1536: conserved hypothetical protein [K02411]
- fliI (BT9727_1537): flagellum-specific ATP synthase [K02412; EC 7.4.2.8]
- fliM (BT9727_1550): flagellar motor switch protein [K02416]
- cheC (BT9727_1519): chemotaxis protein cheC [K02417]
- fliN (BT9727_1549): flagellar motor switch protein [K02417]
- fliN (BT9727_1551): flagellar motor switch protein FliN [K02417]
- fliP (BT9727_1553): flagellar biosynthetic protein FliP [K02419]
- fliQ (BT9727_1554): flagellar biosynthetic protein FliQ [K02420]
- fliR (BT9727_1555): flagellar biosynthetic protein [K02421]
- flhA (BT9727_1557): flagellar biosynthesis protein [K02400]
- flhB (BT9727_1556): flagellar biosynthetic protein [K02401]
- flgB (BT9727_1531): flagellar basal-body rod protein [K02387]
- flgC (BT9727_1532): flagellar basal-body rod protein [K02388]
- flgD (BT9727_1540): basal-body rod modification protein [K02389]
- flgE (BT9727_1541): flagellar hook protein [K02390]
- flhG (BT9727_1559): flagellar basal-body rod protein [K02392]
- flgK (BT9727_1526): flagellar hook-associated protein 1 [K02396]
- flgL (BT9727_1527): flagellar hook-associated protein 3 [K02397]
- fliC (BT9727_1546): flagellin [K02406]
- hag (BT9727_1547): flagellin [K02406]
- fliD (BT9727_1528): flagellar hook-associated protein 2 [K02407]
- fliS (BT9727_1529): flagellar protein [K02422]
- motA (BT9727_1515): chemotaxis protein MotA [K02556]
- motA (BT9727_4248): chemotaxis protein (motility protein A) [K02556]
- motB (BT9727_1516): chemotaxis motB protein, OmpA family [K02557]
- motB (BT9727_4247): motility protein B [K02557]
- BT9727_0760: amino acid ABC transporter, amino acid-binding protein [K02424]
- sigA (BT9727_4032): RNA polymerase sigma-43 factor [K03086]
- sigL (BT9727_4821): RNA polymerase sigma-54 factor [K03092]
